Organism: Dictyobacter kobayashii. Proteins placed by automatic annotation (unreviewed entries).

Sub-pathway: L-isoleucine from 2-oxobutanoate
Step 1 of 4: acetolactate synthase (EC 2.2.1.6). Genes: ilvH (KDK_42430, A0A402AMT3), KDK_42420 (A0A402AMY3)
  2 pyruvate + H(+) = (2S)-2-acetolactate + CO2 [RHEA:25249]
Step 2 of 4: ketol-acid reductoisomerase (NADP(+)) (EC 1.1.1.86); ketol-acid reductoisomerase [NAD(P)(+)] (EC 1.1.1.383). Genes: ilvC_1 (KDK_40750, A0A402AMM3), ilvC_2 (KDK_42440, A0A402AN36)
  (2R)-2,3-dihydroxy-3-methylbutanoate + NADP(+) = (2S)-2-acetolactate + NADPH + H(+) [RHEA:22068]
  (2R,3R)-2,3-dihydroxy-3-methylpentanoate + NADP(+) = (S)-2-ethyl-2-hydroxy-3-oxobutanoate + NADPH + H(+) [RHEA:13493]
Step 3 of 4: dihydroxy-acid dehydratase (EC 4.2.1.9). Genes: ilvD (KDK_78730, A0A402AYE2)
  (2R,3R)-2,3-dihydroxy-3-methylpentanoate = (S)-3-methyl-2-oxopentanoate + H2O [RHEA:27694]
  (2R)-2,3-dihydroxy-3-methylbutanoate = 3-methyl-2-oxobutanoate + H2O [RHEA:24809]
Step 4 of 4: branched-chain-amino-acid transaminase (EC 2.6.1.42). Genes: ilvE (KDK_21810, A0A402AGY4)
  L-leucine + 2-oxoglutarate = 4-methyl-2-oxopentanoate + L-glutamate [RHEA:18321]
  L-isoleucine + 2-oxoglutarate = (S)-3-methyl-2-oxopentanoate + L-glutamate [RHEA:24801]
  L-valine + 2-oxoglutarate = 3-methyl-2-oxobutanoate + L-glutamate [RHEA:24813]

Pathway: L-isoleucine biosynthesis (amino-acid biosynthesis) in Dictyobacter kobayashii.
